Organism: Pygoscelis adeliae. Proteins placed by automatic annotation (unreviewed entries).

Member: sphingomyelin phosphodiesterase (EC 3.1.4.12). Genes: AS28_12916 (A0A093NSC4)
  a sphingomyelin + H2O = phosphocholine + an N-acylsphing-4-enine + H(+) [RHEA:19253]
  an N-(acyl)-sphingosylphosphocholine + H2O = an N-acyl-sphingoid base + phosphocholine + H(+) [RHEA:45300]
  1-hexadecanoyl-sn-glycero-3-phosphocholine + H2O = 1-hexadecanoyl-sn-glycerol + phosphocholine + H(+) [RHEA:41119]
  1-O-octadecyl-sn-glycero-3-phosphocholine + H2O = 1-O-octadecyl-sn-glycerol + phosphocholine + H(+) [RHEA:39923]
  a sphingosylphosphocholine + H2O = a sphingoid base + phosphocholine + H(+) [RHEA:45296]
  N-(hexadecanoyl)-sphing-4-enine-1-phosphocholine + H2O = N-hexadecanoylsphing-4-enine + phosphocholine + H(+) [RHEA:45644]
  N-(15Z-tetracosenoyl)sphing-4-enine-1-phosphocholine + H2O = N-(15Z-tetracosenoyl)-sphing-4-enine + phosphocholine + H(+) [RHEA:45320]
  N-(tetracosanoyl)-sphing-4-enine-1-phosphocholine + H2O = N-tetracosanoyl-sphing-4-enine + phosphocholine + H(+) [RHEA:45324]
Member: ceramidase (EC 3.5.1.23). Genes: AS28_10901 (A0A093NYT9), AS28_06374 (A0A093R3V3)
  an N-acylsphing-4-enine + H2O = sphing-4-enine + a fatty acid [RHEA:20856]
  N-(9Z-octadecenoyl)-sphing-4-enine + H2O = sphing-4-enine + (9Z)-octadecenoate [RHEA:41299]
  an N-acylsphinganine + H2O = sphinganine + a fatty acid [RHEA:33551]
Member. Genes: AS28_00357 (A0A093N7N9), AS28_06893 (A0A093NNJ5), AS28_02079 (A0A093NZ96), AS28_00611 (A0A093P1F7), AS28_10229 (A0A093PDY2), AS28_06894 (A0A093R5R6)
  sphinganine + octadecanoyl-CoA = N-(octadecanoyl)-sphinganine + CoA + H(+) [RHEA:36547]
Member. Genes: AS28_01950 (A0A093P0P4)
  N-(9Z-octadecenoyl)-sphing-4-enine + UDP-alpha-D-xylose = beta-D-xylosyl-(1<->1')-N-(9Z-octadecenoyl)-sphing-4-enine + UDP + H(+) [RHEA:70247]
  UDP-alpha-D-xylose + an N-acylsphing-4-enine = a beta-D-xylosyl-(1<->1')-N-acylsphing-4-enine + UDP + H(+) [RHEA:70243]
Other members. Genes: AS28_05750 (A0A093NJV3), AS28_05752 (A0A093NQ35)

Pathway: sphingolipid metabolism (lipid metabolism) in Pygoscelis adeliae.
